Na+-translocating Fd:NADH oxidoreductase in Selenomonas ruminantium sub lactilytica TAM6421

Genome GCF_000284095.1 (Negativicutes); 6 of 6 orthologous groups present.

- RnfA, Na+-translocating ferredoxin:NAD+ oxidoreductase RNF, RnfA subunit (COG4657; EC 7.2.1.2): SELR_RS02030 (WP_014423536.1, 191 aa)
  2 reduced [2Fe-2S]-[ferredoxin] + Na(+)(in) + NAD(+) + H(+) = 2 oxidized [2Fe-2S]-[ferredoxin] + Na(+)(out) + NADH
- RnfB, Na+-translocating ferredoxin:NAD+ oxidoreductase RNF, RnfB subunit (COG2878; EC 7.2.1.2): SELR_RS02040 (WP_014423538.1, 276 aa)
  2 reduced [2Fe-2S]-[ferredoxin] + Na(+)(in) + NAD(+) + H(+) = 2 oxidized [2Fe-2S]-[ferredoxin] + Na(+)(out) + NADH
- RnfC, Na+-translocating ferredoxin:NAD+ oxidoreductase  RNF, RnfC subunit (COG4656; EC 7.2.1.2): SELR_RS02010 (WP_014423532.1, 459 aa)
  2 reduced [2Fe-2S]-[ferredoxin] + Na(+)(in) + NAD(+) + H(+) = 2 oxidized [2Fe-2S]-[ferredoxin] + Na(+)(out) + NADH
- RnfD, Na+-translocating ferredoxin:NAD+ oxidoreductase  RNF, RnfD subunit (COG4658; EC 7.2.1.2): SELR_RS02015 (WP_014423533.1, 336 aa)
  2 reduced [2Fe-2S]-[ferredoxin] + Na(+)(in) + NAD(+) + H(+) = 2 oxidized [2Fe-2S]-[ferredoxin] + Na(+)(out) + NADH
- RnfE, Na+-translocating ferredoxin:NAD+ oxidoreductase  RNF, RnfE subunit (COG4660; EC 7.2.1.2): SELR_RS02025 (WP_014423535.1, 212 aa)
  2 reduced [2Fe-2S]-[ferredoxin] + Na(+)(in) + NAD(+) + H(+) = 2 oxidized [2Fe-2S]-[ferredoxin] + Na(+)(out) + NADH
- RnfG, Na+-translocating ferredoxin:NAD+ oxidoreductase RNF, RnfG subunit (COG4659; EC 7.2.1.2): SELR_RS02020 (WP_014423534.1, 187 aa)
  2 reduced [2Fe-2S]-[ferredoxin] + Na(+)(in) + NAD(+) + H(+) = 2 oxidized [2Fe-2S]-[ferredoxin] + Na(+)(out) + NADH
